Phenylpropanoid biosynthesis

Organism: Humulus lupulus
Source: Plant Reactome R-HLH-1119316; GO: phenylpropanoid biosynthetic process (GO:0009699)

Inferred computationally, by protein orthology, from the curated rice pathway; names of forms and residue numbers follow that pathway's proteins.

Part of: Secondary metabolism

Steps, following the curated links (steps without a link are placed after those that make their inputs):

(1) 4-coumaroyl-CoA+shikimate+coumaroyl-CoA->4-coumaroylshikimate+coenzyme A
4-coumaroyl-CoA + SKM + coumaroyl-CoA -> 4-coumaroylshikimate + CoA-SH
Takes place in: cytosol
Enzyme or catalyst: Homologues of hydroxycinnamoyl-CoA:shikimate/quinate hydroxycinnamoyltransferase (LOC_OS02G39850.1), acyltransferase activity, transferring groups other than amino-acyl groups (EC 2.3.1)
Where:
  SKM = shikimic acid
  4-coumaroylshikimate = 4-coumaroylshikimic acid
  CoA-SH = coenzyme A(4-)
  Homologues of hydroxycinnamoyl-CoA:shikimate/quinate hydroxycinnamoyltransferase (LOC_OS02G39850.1) = any of HUMLU_hap_006243F.g1.t1, HUMLU_hap_011304F_001.g2.t1, HUMLU_hap_003254F_004.g1.t1, HUMLU_hap_009853F_001.g1.t1, HUMLU_hap_006243F.g2.t1, HUMLU_hap_005535F_001.g1.t1, HUMLU_hap_002546F.g13.t1
Next: step 2

(2) 4-coumaroylshikimate+NADPH+O2->caffeoylshikimate+NADP++H2O
4-coumaroylshikimate + NADPH + H+ + O2 -> caffeoylshikimate + NADP+ + H2O
Takes place in: cytosol
Enzyme or catalyst: Homologues of 5-O-(4-coumaroyl)-D-quinate 3'-monooxygenase (LOC_OS05G41440.1), monooxygenase activity
Where:
  Homologues of 5-O-(4-coumaroyl)-D-quinate 3'-monooxygenase (LOC_OS05G41440.1) = any of HUMLU_hap_001666F_005.g1.t1, HUMLU_hap_002585F.g5.t1
Next: step 3

(3) caffeoylshikimate+coenzyme A->caffeoyl-CoA+shikimate
caffeoylshikimate + CoA-SH -> caffeoyl-CoA + SKM
Takes place in: cytosol
Enzyme or catalyst: Homologues of hydroxycinnamoyl-CoA:shikimate/quinate hydroxycinnamoyltransferase (LOC_OS02G39850.1), acyltransferase activity, transferring groups other than amino-acyl groups (EC 2.3.1)

(4) 4-coumaroyl-CoA+quinate+coumaroyl-CoA->4-coumaroylquinate+coenzyme A
4-coumaroyl-CoA + quinate + coumaroyl-CoA -> 4-coumaroylquinate + CoA-SH
Takes place in: cytosol
Enzyme or catalyst: Homologues of hydroxycinnamoyl-CoA:shikimate/quinate hydroxycinnamoyltransferase (LOC_OS02G39850.1), acyltransferase activity, transferring groups other than amino-acyl groups (EC 2.3.1)
Where:
  quinate = (-)-quinic acid
Next: step 5

(5) 4-coumaroylquinate+NADPH+O2->caffeoylquinate+NADP++H2O
4-coumaroylquinate + NADPH + H+ + O2 -> caffeoylquinate + NADP+ + H2O
Takes place in: cytosol
Enzyme or catalyst: Homologues of 5-O-(4-coumaroyl)-D-quinate 3'-monooxygenase (LOC_OS05G41440.1), monooxygenase activity
Next: step 6

(6) caffeoylquinate+coenzyme A->caffeoyl-CoA+quinate
caffeoylquinate + CoA-SH -> caffeoyl-CoA + quinate
Takes place in: cytosol
Enzyme or catalyst: Homologues of hydroxycinnamoyl-CoA:shikimate/quinate hydroxycinnamoyltransferase (LOC_OS02G39850.1), acyltransferase activity, transferring groups other than amino-acyl groups (EC 2.3.1)

(7) 4-coumaroyl-CoA+coumaroyl-CoA+NADPH->coumaraldehyde+NADP++coenzyme A
4-coumaroyl-CoA + coumaroyl-CoA + NADPH + H+ -> coumaraldehyde + NADP+ + CoA-SH
Takes place in: cytosol
Enzyme or catalyst: HUMLU_hap_000971F_004.g3.t1, cinnamoyl-CoA reductase (NADP+) activity (EC 1.2.1.44)

(8) feruloyl-CoA+NADPH->coniferyl aldehyde+NADP++coenzyme A
feruloyl-CoA + NADPH -> coniferyl aldehyde + NADP+ + CoA-SH
Takes place in: cytosol
Enzyme or catalyst: HUMLU_hap_000971F_004.g3.t1, cinnamoyl-CoA reductase (NADP+) activity (EC 1.2.1.44)
Where:
  feruloyl-CoA = trans-feruloyl-CoA

Genes (10): HUMLU_hap_000971F_004.g3.t1, HUMLU_hap_001666F_005.g1.t1, HUMLU_hap_002546F.g13.t1, HUMLU_hap_002585F.g5.t1, HUMLU_hap_003254F_004.g1.t1, HUMLU_hap_005535F_001.g1.t1, HUMLU_hap_006243F.g1.t1, HUMLU_hap_006243F.g2.t1, HUMLU_hap_009853F_001.g1.t1, HUMLU_hap_011304F_001.g2.t1